Vitamin B6 metabolism in Stenotrophomonas maltophilia Ab55555
Subsystem of AGORA2 Stenotrophomonas maltophilia Ab55555, a genome-scale metabolic model of Stenotrophomonas maltophilia Ab55555, version 2.01. It holds 15 reactions and 21 genes.

reaction | equation | compartment | EC | gene rule | PMID
Erythrose 4-phosphate dehydrogenase | D-Erythrose 4-phosphate + Water + Nicotinamide adenine dinucleotide <-> 4-Phospho-D-erythronate + 2 proton + Nicotinamide adenine dinucleotide - reduced | cytosol | 1.2.1.72 | 1183154.3.3480.peg | -
Erythronate 4-phosphate (4per) dehydrogenase | 4-Phospho-D-erythronate + Nicotinamide adenine dinucleotide <-> proton + Nicotinamide adenine dinucleotide - reduced + 2-Oxo-3-hydroxy-4-phosphobutanoate | cytosol | 1.1.1.290 | 1183154.3.2078_4.peg | -
O-Phospho-4-hydroxy-L-threonine:2-oxoglutarate aminotransferase | L-glutamate + 2-Oxo-3-hydroxy-4-phosphobutanoate <-> 2-Oxoglutarate + O-Phospho-4-hydroxy-L-threonine | cytosol | 2.6.1.52 | 1183154.3.2803.peg | -
4-Hydroxy-L-threonine synthase | Water + O-Phospho-4-hydroxy-L-threonine -> 4-Hydroxy-L-threonine + hydrogenphosphate | cytosol | 4.2.3.1 | WP_005409421.1 or A1OC_RS11575 | -
NAD-dependent threonine 4-phosphate dehydrogenase | Nicotinamide adenine dinucleotide + O-Phospho-4-hydroxy-L-threonine <-> 2-Amino-3-oxo-4-phosphonooxybutyrate + proton + Nicotinamide adenine dinucleotide - reduced | cytosol | 1.1.1.262 | 1183154.3.685_6.peg | -
4-hydroxythreonine-4-phosphate dehydrogenase | 2-Amino-3-oxo-4-phosphonooxybutyrate + proton -> 3-Amino-2-oxopropyl phosphate + Carbon dioxide | cytosol | 1.1.1.262 | WP_005408140.1 or A1OC_RS18385 | -
pyridoxine 5-phosphate synthase | 3-Amino-2-oxopropyl phosphate + 1-deoxy-D-xylulose 5-phosphate -> 2 Water + proton + Pyridoxine 5-phosphate + hydrogenphosphate | cytosol | 2.6.99.2 | 1183154.3.4390.peg | -
Pyridoxine 5-Phosphate Oxidase | O2 + Pyridoxine 5-phosphate -> Hydrogen peroxide + Pyridoxal 5-phosphate | cytosol | 1.4.3.5 | 1183154.3.3298.peg | -
pyridoxine 5-phosphate oxidase (anaerboic | Nicotinamide adenine dinucleotide + Pyridoxine 5-phosphate -> proton + Nicotinamide adenine dinucleotide - reduced + Pyridoxal 5-phosphate | cytosol | 1.4.3.5 | - | -
4-(phosphonooxy)threonine:NAD oxidoreductase | Nicotinamide adenine dinucleotide + O-Phospho-4-hydroxy-L-threonine <-> 3-Amino-2-oxopropyl phosphate + Carbon dioxide + Nicotinamide adenine dinucleotide - reduced | cytosol | - | WP_005408140.1 or A1OC_RS18385 | -
Pyridoxamine Kinase | ATP + Pyridoxamine -> ADP + proton + Pyridoxamine 5-phosphate | cytosol | 2.7.1.35 | (A1OC_RS12395 or WP_005409245.1) or (A1OC_RS11580 or K7574_RS09325) | -
Pyridoxamine 5-Phosphate Oxidase | Water + O2 + Pyridoxamine 5-phosphate -> Hydrogen peroxide + Ammonium + Pyridoxal 5-phosphate | cytosol | 1.4.3.5 | WP_005408489.1 or A1OC_RS05495 or WP_005410661.1 or A1OC_RS16430 or A1OC_RS03050 | -
Pyridoxal Dehydrogenase | Water + O2 + Pyridoxal -> 4-pyridoxate + Hydrogen peroxide | cytosol | 1.2.3.8 | WP_005408370.1 | -
Pyridoxal Kinase | ATP + Pyridoxal -> ADP + proton + Pyridoxal 5-phosphate | cytosol | 2.7.1.35 | 1183154.3.1872_11.peg | -
Pyridoxine Kinase | ATP + Pyridoxine -> ADP + proton + Pyridoxine 5-phosphate | cytosol | 2.7.1.35 | (A1OC_RS12395 or WP_005409245.1) or (A1OC_RS11580 or K7574_RS09325) | -